Carbohydrate-active enzymes of one genome, by CAZy family (locus or protein name [GenBank protein]).
Glycoside Hydrolases (GH) in 49 proteins; GlycosylTransferases (GT) in 53 proteins; Polysaccharide Lyases (PL) in 1 proteins; Carbohydrate Esterases (CE) in 4 proteins; Carbohydrate-Binding Modules (CBM) in 6 proteins

GH1
  MLE07_22645 [UNZ53545.1]
GH2
  MLE07_05680 [UNZ51567.1]
  MLE07_11335 [UNZ49951.1]
GH3
  MLE07_17600 [UNZ52600.1]
  MLE07_06520 (NagZ) [UNZ51724.1]
GH4
  MLE07_23560 [UNZ53718.1]
  MLE07_23535 [UNZ53713.1]
GH8
  MLE07_15880 [UNZ52288.1]
GH10
  MLE07_10025 [UNZ49707.1]
GH13
  MLE07_01205 [UNZ51964.1]
  MLE07_19470 (AmyA) [UNZ52955.1]
  MLE07_09675 [UNZ49643.1]
GH16
  MLE07_20600 [UNZ53164.1]
  MLE07_17835 [UNZ52641.1]
GH19
  MLE07_17650 [UNZ52606.1]
  MLE07_03005 [UNZ51065.1]
GH20
  MLE07_11440 [UNZ49971.1]
GH23
  MLE07_14785 [UNZ52075.1]
  MLE07_08495 [UNZ49423.1]
  MLE07_08520 [UNZ49428.1]
  MLE07_03365 [UNZ51129.1]
GH25
  MLE07_13815 [UNZ50416.1]
  MLE07_08535 [UNZ49431.1]
GH26
  MLE07_15905 [UNZ52293.1]
GH28
  MLE07_23025 [UNZ53617.1]
  MLE07_15005 [UNZ52118.1]
GH31
  MLE07_15780 [UNZ52268.1]
GH32
  MLE07_02960 [UNZ51058.1]
GH33
  MLE07_18965 [UNZ52858.1]
GH51
  MLE07_25440 (fragment) [UNZ54024.1]
  MLE07_14865 [UNZ52090.1]
GH88
  MLE07_19065 [UNZ52877.1]
GH102
  MLE07_12675 [UNZ50210.1]
GH103
  MLE07_18700 [UNZ52806.1]
  MLE07_13070 [UNZ50280.1]
  MLE07_08540 [UNZ49432.1]
  MLE07_10630 [UNZ49823.1]
GH105
  MLE07_23030 [UNZ53618.1]
  MLE07_15000 [UNZ52117.1]
GH154
  MLE07_19085 [UNZ52881.1]
  MLE07_14885 [UNZ52094.1]
GHnc
  MLE07_17775 [UNZ52629.1]
  MLE07_24740 [UNZ54095.1]
  MLE07_01095 [UNZ50704.1]
  MLE07_10420 [UNZ49782.1]
GT1
  MLE07_11420 [UNZ49967.1]
  MLE07_11410 [UNZ49965.1]
GT2
  MLE07_20205 [UNZ53089.1]
  MLE07_20625 [UNZ53169.1]
  MLE07_15915 [UNZ52295.1]
  MLE07_15890 (BcsA) [UNZ52290.1]
  MLE07_23170 [UNZ53645.1]
  MLE07_20580 [UNZ53160.1]
  MLE07_20615 [UNZ53167.1]
  MLE07_23215 [UNZ53654.1]
  MLE07_20585 [UNZ53161.1]
  MLE07_20590 [UNZ53162.1]
  MLE07_23140 [UNZ53639.1]
  MLE07_00640 [UNZ50617.1]
  MLE07_09290 [UNZ49573.1]
  MLE07_10030 [UNZ49708.1]
  MLE07_10035 [UNZ49709.1]
GT2+GT4
  MLE07_23205 [UNZ53652.1]
GT4
  MLE07_15690 [UNZ52251.1]
  MLE07_17770 [UNZ52628.1]
  MLE07_17815 [UNZ52637.1]
  MLE07_17755 [UNZ52625.1]
  MLE07_17805 [UNZ52635.1]
  MLE07_17810 [UNZ52636.1]
  MLE07_11375 [UNZ49959.1]
  MLE07_09685 [UNZ49645.1]
  MLE07_11415 [UNZ49966.1]
  MLE07_01515 [UNZ50782.1]
  MLE07_04370 [UNZ51319.1]
  MLE07_09120 [UNZ49543.1]
GT5
  MLE07_20705 (GlgA) [UNZ53183.1]
GT19
  MLE07_05130 (LpxB) [UNZ51460.1]
GT21
  MLE07_07010 [UNZ51890.1]
GT25
  MLE07_06975 [UNZ51804.1]
  MLE07_08270 [UNZ51901.1]
GT26
  MLE07_10045 [UNZ51921.1]
GT28
  MLE07_08430 (MurG) [UNZ49411.1]
GT30
  MLE07_01710 (WaaA) [UNZ50820.1]
GT32
  MLE07_02450 [UNZ50959.1]
GT35
  MLE07_20720 [UNZ53186.1]
GT41
  MLE07_20200 [UNZ53088.1]
GT51
  MLE07_18250 (PbpC) [UNZ52722.1]
  MLE07_02895 [UNZ51046.1]
  MLE07_13130 [UNZ50291.1]
  MLE07_12065 (MtgA) [UNZ50092.1]
  MLE07_04905 [UNZ51418.1]
GT84+GH189+GH94
  MLE07_12110 [UNZ50101.1]
GT119
  MLE07_08435 (FtsW) [UNZ49412.1]
GT121
  MLE07_00655 [UNZ50620.1]
GTnc
  MLE07_20595 [UNZ53163.1]
  MLE07_01170 (fragment) [UNZ50719.1]
  MLE07_01845 [UNZ50845.1]
PL33
  MLE07_19050 [UNZ52874.1]
CE4
  MLE07_09835 (PuuE) [UNZ49673.1]
  MLE07_10275 [UNZ49754.1]
CE9
  MLE07_11500 (NagA) [UNZ49983.1]
CE11
  MLE07_08385 (LpxC) [UNZ49403.1]
CBM48+GH13
  MLE07_20715 (GlgB) [UNZ53185.1]
  MLE07_20695 (GlgX) [UNZ53181.1]
CBM50
  MLE07_18655 [UNZ52798.1]
  MLE07_03570 [UNZ51169.1]
  MLE07_12810 (LysM) [UNZ50235.1]
CBM50+CBM50
  MLE07_06475 [UNZ51715.1]

This is Agrobacterium tumefaciens LN-1.